One subsystem of AGORA2 Prevotella copri CB7 DSM 18205, a genome-scale metabolic model of Prevotella copri CB7 DSM 18205, version 2.01: 6 reactions and 14 genes.
Reactions are grouped by the subsystem they have in other AGORA2 strains.

1. acetate kinase, EC 2.7.2.1
   Acetate + ATP <=> Acetyl phosphate + ADP  (cytoplasm)
   Genes: 537011.5.peg.2231 and 537011.5.peg.3833

2. phosphotransacetylase, EC 2.3.1.8
   Acetyl-CoA + phosphate <=> Acetyl phosphate + CoA  (cytoplasm)
   Genes: 537011.5.peg.2232 and 537011.5.peg.3834

3. alcohol dehydrogenase (glycerol), EC 1.1.1.1
   D-Glyceraldehyde + H+ + NADH <=> Glycerol + NAD+  (cytoplasm)
   Genes: 537011.5.peg.1219 and 537011.5.peg.4729

4. Malic Enzyme (NADP), EC 1.1.1.40
   L-malate + NADP+ => CO2 + NADPH + Pyruvate  (cytoplasm)
   Genes: 537011.5.peg.186 or 537011.5.peg.4765

5. pyruvate formate lyase, EC 2.3.1.54
   CoA + Pyruvate => Acetyl-CoA + Formate  (cytoplasm)
   Genes: (537011.5.peg.1047 and 537011.5.peg.1048) or (537011.5.peg.3359 and 537011.5.peg.3360)

6. Pyruvate-flavodoxin oxidoreductase (EC 1.2.7.-), EC 1.2.7.1
   Acetyl-CoA + CO2 + Reduced ferredoxin <=> CoA + Oxidized ferredoxin + H+ + Pyruvate  (cytoplasm)
   Genes: 537011.5.peg.2453 or 537011.5.peg.3073

Subsystem: Pyruvate metabolism